Glycogen biosynthesis in Actinobacillus porcitonsillarum

Class: Glycan biosynthesis. Proteins placed by automatic annotation (unreviewed entries).

Member: glucose-1-phosphate adenylyltransferase (EC 2.7.7.27). Genes: glgC (DDU33_08325, A0A2U8FKI3)
  alpha-D-glucose 1-phosphate + ATP + H(+) = ADP-alpha-D-glucose + diphosphate [RHEA:12120]
Member: starch synthase (EC 2.4.1.21). Genes: glgA (DDU33_08330, A0A2U8FKM8)
  [(1->4)-alpha-D-glucosyl](n) + ADP-alpha-D-glucose = [(1->4)-alpha-D-glucosyl](n+1) + ADP + H(+) [RHEA:18189]
Other members. Genes: glgB (DDU33_08315, A0A2U8FKC3)
